Glycine and Serine Metabolism in Roseobacter denitrificans OCh 114
Subsystem of EMBL GEMs Roseobacter denitrificans OCh 114, a genome-scale metabolic model of Roseobacter denitrificans OCh 114. It holds 8 reactions and 11 genes.
The model file names no subsystems; reactions are grouped by the subsystem or pathway that their identifiers have in BiGG, VMH, KEGG or MetaCyc, so a group may be only a fragment of its pathway.

reaction | equation | compartment | EC | gene rule | PMID
GLYCK2: Glycerate kinase | ATP + (R)-Glycerate => D-Glycerate 2-phosphate + ADP + H+ | cytosol | 2.7.1.31 | WP_011570286.1 | -
PGCD: Phosphoglycerate dehydrogenase | 3-Phospho-D-glycerate + NAD+ => 3-Phosphohydroxypyruvate + H+ + NADH | cytosol | 1.1.1.95 | WP_011566548.1 or WP_011569723.1 | -
PSERT: Phosphoserine transaminase | 3-Phosphohydroxypyruvate + L-Glutamate => 2-Oxoglutarate + O-Phospho-L-serine | cytosol | 2.6.1.52 | WP_011566547.1 | -
PSP_L: Phosphoserine phosphatase (L-serine) | H2O + O-Phospho-L-serine => Phosphate + L-Serine | cytosol | 3.1.3.3 | WP_011566546.1 | -
GHMT2r: Glycine hydroxymethyltransferase, reversible | L-Serine + 5,6,7,8-Tetrahydrofolate <=> Glycine + H2O + 5,10-Methylenetetrahydrofolate | cytosol | 2.1.2.1 | WP_011567436.1 or WP_011570052.1 | -
GLYAT: Glycine C-acetyltransferase | Acetyl-CoA + Glycine <=> L-2-Amino-3-oxobutanoate + CoA | cytosol | 2.3.1.37 | WP_011566550.1 | -
SERD_L: L-serine deaminase | L-Serine => Ammonium + Pyruvate | cytosol | 4.3.1.19 | WP_011568144.1 or WP_011569999.1 | -
THRD: L-threonine dehydrogenase | NAD+ + L-Threonine => L-2-Amino-3-oxobutanoate + H+ + NADH | cytosol | 1.1.1.103 | WP_044032859.1 | -